Organism: Homo sapiens
Evidence: text mining, prediction, high-throughput screens or automatic expansion of pathway diagrams; not curated as such by hand

Text-mined or predicted regulation:
1. Transcription factors without a cited paper, each regulates transcription of [this gene product]: STAT1 [PAZAR, DoRothEA confidence D]

Intercellular roles and location: plasma membrane transmembrane, transmembrane, transmembrane predicted

Target: CXorf66
Identifier: Q5JRM2
Protein name: Uncharacterized protein CXorf66